Organism: Jejubacter calystegiae KSNA2, genome GCF_005671395.1 (Gammaproteobacteria); 10 of 11 orthologous groups of one pathway present.

- Cdd, Cytidine deaminase (COG0295; EC 3.5.4.5): FEM41_RS21885 (WP_138098419.1, 299 aa)
  (1) cytidine + H2O + H(+) = uridine + NH4(+). (2) 2'-deoxycytidine + H2O + H(+) = 2'-deoxyuridine + NH4(+)
- SsnA, Cytosine deaminase (COG0402; EC 3.5.4.1): FEM41_RS05060 (WP_138094957.1, 450 aa), FEM41_RS07425 (WP_138095374.1, 441 aa), FEM41_RS08790 (WP_138095619.1, 412 aa), FEM41_RS08825 (WP_138095625.1, 453 aa), FEM41_RS12000 (WP_138096195.1, 439 aa)
  cytosine + H2O + H(+) = uracil + NH4(+)
- Upp, Uracil phosphoribosyltransferase (COG0035; EC 2.4.2.9): FEM41_RS23240 (WP_138098860.1, 208 aa)
  UMP + diphosphate = 5-phospho-alpha-D-ribose 1-diphosphate + uracil
- Udk, Uridine kinase (COG0572; EC 2.7.1.48): FEM41_RS21630 (WP_138098322.1, 213 aa)
  (1) uridine + ATP = UMP + ADP + H(+). (2) cytidine + ATP = CMP + ADP + H(+)
- DeoA, Thymidine phosphorylase (COG0213; EC 2.4.2.4): FEM41_RS09045 (WP_138095661.1, 438 aa)
  thymidine + phosphate = 2-deoxy-alpha-D-ribose 1-phosphate + thymine
- NrdB, Ribonucleotide reductase beta subunit (COG0208; EC 1.17.4.1): FEM41_RS22155 (WP_138098518.1, 377 aa), FEM41_RS24240 (WP_138099031.1, 320 aa)
  a 2'-deoxyribonucleoside 5'-diphosphate + [thioredoxin]-disulfide + H2O = a ribonucleoside 5'-diphosphate + [thioredoxin]-dithiol
- NrdA, Ribonucleotide reductase alpha subunit (COG0209; EC 1.17.4.1): FEM41_RS22150 (WP_138098516.1, 761 aa), FEM41_RS24235 (WP_138099030.1, 714 aa)
  a 2'-deoxyribonucleoside 5'-diphosphate + [thioredoxin]-disulfide + H2O = a ribonucleoside 5'-diphosphate + [thioredoxin]-dithiol
- Tdk, Thymidine kinase (COG1435; EC 2.7.1.21): FEM41_RS19130 (WP_138097768.1, 201 aa)
  thymidine + ATP = dTMP + ADP + H(+)
- Udp, Uridine phosphorylase (COG2820; EC 2.4.2.3): FEM41_RS06765 (WP_138095260.1, 253 aa)
  uridine + phosphate = alpha-D-ribose 1-phosphate + uracil
- URH1, Pyrimidine-specific ribonucleoside hydrolase (COG1957; EC 3.2.2.8): FEM41_RS04225 (WP_138094759.1, 326 aa), FEM41_RS09265 (WP_138095700.1, 305 aa)
  a pyrimidine ribonucleoside + H2O = a pyrimidine nucleobase + D-ribose
Not found in this genome: PyrR (COG2065)

Pathway or system: Pyrimidine salvage.
